# Photosynthesis > photophosphorylation > ATP synthase complex > membrane CF0 subcomplex

Organism: Ananas comosus
Source: MapMan bin assignment (PLAZA 5.0)

Photosynthesis > photophosphorylation > ATP synthase complex > membrane CF0 subcomplex > subunit b_ (1):
- LOC109712204 (ATP synthase subunit b', chloroplastic)

Photosynthesis > photophosphorylation > ATP synthase complex > membrane CF0 subcomplex > subunit c (1):
Aco020860

Identifier: 1.1.9.1
Parent bin: Photosynthesis > photophosphorylation > ATP synthase complex
Child terms with annotated genes: Photosynthesis > photophosphorylation > ATP synthase complex > membrane CF0 subcomplex > subunit b_ (1); Photosynthesis > photophosphorylation > ATP synthase complex > membrane CF0 subcomplex > subunit c (1)
